Organism: Gluconobacter roseus NBRC 3990. Proteins placed by automatic annotation (unreviewed entries).

Sub-pathway: AMP from ADP
Step 1 of 1: adenylate kinase (EC 2.7.4.3). Genes: adk (GRO01_22800, A0A4Y3M7L9)
  AMP + ATP = 2 ADP [RHEA:12973]

Sub-pathway: AMP from adenine
Step 1 of 1: adenine phosphoribosyltransferase (EC 2.4.2.7). Genes: apt (GRO01_18400, A0A4Y3M6H8)
  AMP + diphosphate = 5-phospho-alpha-D-ribose 1-diphosphate + adenine [RHEA:16609]

Pathway: AMP biosynthesis via salvage pathway (purine metabolism) in Gluconobacter roseus NBRC 3990.
